Organism: [Brevibacterium] flavum. Proteins placed by automatic annotation (unreviewed entries).

Member: ribonucleoside-diphosphate reductase (EC 1.17.4.1). Genes: YH66_12675 (A0A0F6SRP6), YH66_12700 (A0A0F6SS34)
  a 2'-deoxyribonucleoside 5'-diphosphate + [thioredoxin]-disulfide + H2O = a ribonucleoside 5'-diphosphate + [thioredoxin]-dithiol [RHEA:23252]

Pathway: DNA replication (genetic information processing) in [Brevibacterium] flavum.
